A KEGG organism pathway
Organism: Dyella caseinilytica (Prokaryotes > Bacteria > other Gammaproteobacteria > Dyella)
Derived from the reference map by orthology, which does not show that the pathway is active here.

Reaction sequence 1:
Step 1: Pyruvate + Thiamin diphosphate => 2-(alpha-Hydroxyethyl)thiamine diphosphate. Pyruvate + Thiamin diphosphate <=> 2-(alpha-Hydroxyethyl)thiamine diphosphate + CO2 (R00014, EC 1.2.4.1). Catalysed by pyruvate dehydrogenase E1 component: aceE (ISN74_17250).
Step 2: 2-(alpha-Hydroxyethyl)thiamine diphosphate + Enzyme N6-(lipoyl)lysine <=> [Dihydrolipoyllysine-residue acetyltransferase] S-acetyldihydrolipoyllysine + Thiamin diphosphate (R03270, EC 1.2.4.1). Catalysed by pyruvate dehydrogenase E1 component: aceE.
Step 3: [Dihydrolipoyllysine-residue acetyltransferase] S-acetyldihydrolipoyllysine => Acetyl-CoA + Enzyme N6-(dihydrolipoyl)lysine. Acetyl-CoA + Enzyme N6-(dihydrolipoyl)lysine <=> CoA + [Dihydrolipoyllysine-residue acetyltransferase] S-acetyldihydrolipoyllysine (R02569, EC 2.3.1.12). Catalysed by pyruvate dehydrogenase E2 component (dihydrolipoyllysine-residue acetyltransferase): aceF (ISN74_17150).
* Alternative to steps 1-3: Pyruvate => Acetyl-CoA. Pyruvate + CoA + NAD+ <=> Acetyl-CoA + CO2 + NADH + H+ (R00209, EC 1.2.1.104). Catalysed by pyruvate dehydrogenase E1 component: aceE; dihydrolipoyl dehydrogenase: lpdA (ISN74_07095), lpdA (ISN74_17145); pyruvate dehydrogenase E2 component (dihydrolipoyllysine-residue acetyltransferase): aceF.
Step 4: Enzyme N6-(dihydrolipoyl)lysine <=> Enzyme N6-(lipoyl)lysine. Enzyme N6-(dihydrolipoyl)lysine + NAD+ <=> Enzyme N6-(lipoyl)lysine + NADH + H+ (R07618, EC 1.8.1.4). Catalysed by dihydrolipoyl dehydrogenase: lpdA.

Reaction sequence 2:
Step 1: Octanoyl-[acp] => [Lipoyl-carrier protein E2]-N6-octanoyl-L-lysine. Octanoyl-[acp] + Lipoyl-carrier protein E2 <=> [Lipoyl-carrier protein E2]-N6-octanoyl-L-lysine + Acyl-carrier protein (R12427, EC 2.3.1.181). Catalysed by lipoyl(octanoyl) transferase: lipB (ISN74_16525).
Step 2: [Lipoyl-carrier protein E2]-N6-octanoyl-L-lysine => Enzyme N6-(dihydrolipoyl)lysine. [Lipoyl-carrier protein E2]-N6-octanoyl-L-lysine + [Fe-S] cluster scaffold protein carrying a [4Fe-4S]2+ cluster + 2 S-Adenosyl-L-methionine + 2 Reduced [2Fe-2S] ferredoxin + 8 H+ <=> Enzyme N6-(dihydrolipoyl)lysine + [Fe-S] cluster scaffold protein + 2 Hydrogen sulfide + 4 Fe2+ + 2 L-Methionine + 2 5'-Deoxyadenosine + 2 Oxidized [2Fe-2S] ferredoxin (R12423, EC 2.8.1.8). Catalysed by lipoyl synthase: lipA (ISN74_16520).
Step 3: From the substrate of step 1: Octanoyl-[acp] => [Glycine cleavage system H]-N6-octanoyl-L-lysine. Octanoyl-[acp] + Glycine cleavage system H <=> [Glycine cleavage system H]-N6-octanoyl-L-lysine + Acyl-carrier protein (R12428, EC 2.3.1.181). Catalysed by lipoyl(octanoyl) transferase: lipB.
Step 4: [Glycine cleavage system H]-N6-octanoyl-L-lysine => Dihydrolipoylprotein. [Glycine cleavage system H]-N6-octanoyl-L-lysine + [Fe-S] cluster scaffold protein carrying a [4Fe-4S]2+ cluster + 2 S-Adenosyl-L-methionine + 2 Reduced [2Fe-2S] ferredoxin + 8 H+ <=> Dihydrolipoylprotein + [Fe-S] cluster scaffold protein + 2 Hydrogen sulfide + 4 Fe2+ + 2 L-Methionine + 2 5'-Deoxyadenosine + 2 Oxidized [2Fe-2S] ferredoxin (R12424, EC 2.8.1.8). Catalysed by lipoyl synthase: lipA.

Reaction sequence 3:
Step 1: Glycine + Lipoylprotein <=> [Protein]-S8-aminomethyldihydrolipoyllysine + CO2 (R03425, EC 1.4.4.2). Catalysed by glycine cleavage system P protein (glycine dehydrogenase): gcvP (ISN74_12735).
Step 2: [Protein]-S8-aminomethyldihydrolipoyllysine + Tetrahydrofolate <=> Dihydrolipoylprotein + 5,10-Methylenetetrahydrofolate + Ammonia (R04125, EC 2.1.2.10). Catalysed by glycine cleavage system T protein (aminomethyltransferase): gcvT (ISN74_16715).
Step 3: Dihydrolipoylprotein <=> Lipoylprotein. Dihydrolipoylprotein + NAD+ <=> Lipoylprotein + NADH + H+ (R03815, EC 1.8.1.4). Catalysed by dihydrolipoyl dehydrogenase: lpdA.
Step 4: From the substrate of step 2: Glycine + Tetrahydrofolate => Ammonia + 5,10-Methylenetetrahydrofolate. Glycine + Tetrahydrofolate + NAD+ <=> 5,10-Methylenetetrahydrofolate + Ammonia + CO2 + NADH + H+ (R01221, EC 1.4.1.27). Catalysed by glycine cleavage system P protein (glycine dehydrogenase): gcvP; dihydrolipoyl dehydrogenase: lpdA; glycine cleavage system T protein (aminomethyltransferase): gcvT; glycine cleavage system H protein: gcvH (ISN74_16710).

Further reactions:
* Links Enzyme N6-(dihydrolipoyl)lysine + 2-Methylpropanoyl-CoA and [Dihydrolipoyllysine-residue (2-methylpropanoyl)transferase] S-(2-methylpropanoyl)dihydrolipoyllysine. 2-Methylpropanoyl-CoA + Enzyme N6-(dihydrolipoyl)lysine <=> CoA + [Dihydrolipoyllysine-residue (2-methylpropanoyl)transferase] S-(2-methylpropanoyl)dihydrolipoyllysine (R02662, EC 2.3.1.168). Catalysed by 2-oxoisovalerate dehydrogenase E2 component (dihydrolipoyl transacylase): ISN74_16115.
* Links Enzyme N6-(dihydrolipoyl)lysine + (S)-2-Methylbutanoyl-CoA and [Dihydrolipoyllysine-residue (2-methylpropanoyl)transferase] S-(2-methylbutanoyl)dihydrolipoyllysine. (S)-2-Methylbutanoyl-CoA + Enzyme N6-(dihydrolipoyl)lysine <=> CoA + [Dihydrolipoyllysine-residue (2-methylpropanoyl)transferase] S-(2-methylbutanoyl)dihydrolipoyllysine (R03174, EC 2.3.1.168). Catalysed by 2-oxoisovalerate dehydrogenase E2 component (dihydrolipoyl transacylase): ISN74_16115.
* Links Enzyme N6-(dihydrolipoyl)lysine + 3-Methylbutanoyl-CoA and [Dihydrolipoyllysine-residue (2-methylpropanoyl)transferase] S-(3-methylbutanoyl)dihydrolipoyllysine. 3-Methylbutanoyl-CoA + Enzyme N6-(dihydrolipoyl)lysine <=> CoA + [Dihydrolipoyllysine-residue (2-methylpropanoyl)transferase] S-(3-methylbutanoyl)dihydrolipoyllysine (R04097, EC 2.3.1.168). Catalysed by 2-oxoisovalerate dehydrogenase E2 component (dihydrolipoyl transacylase): ISN74_16115.
* 2-Oxoglutarate + Thiamin diphosphate => 3-Carboxy-1-hydroxypropyl-ThPP. 2-Oxoglutarate + Thiamin diphosphate <=> 3-Carboxy-1-hydroxypropyl-ThPP + CO2 (R00621, EC 1.2.4.2). Catalysed by 2-oxoglutarate dehydrogenase E1 component: ISN74_07105.
* 3-Carboxy-1-hydroxypropyl-ThPP + Enzyme N6-(lipoyl)lysine <=> [Dihydrolipoyllysine-residue succinyltransferase] S-succinyldihydrolipoyllysine + Thiamin diphosphate (R03316, EC 1.2.4.2). Catalysed by 2-oxoglutarate dehydrogenase E1 component: ISN74_07105.
* Links Thiamin diphosphate + 3-Methyl-2-oxobutanoic acid and 2-Methyl-1-hydroxypropyl-ThPP. 3-Methyl-2-oxobutanoic acid + Thiamin diphosphate <=> 2-Methyl-1-hydroxypropyl-ThPP + CO2 (R07599, EC 1.2.4.4). Catalysed by 2-oxoisovalerate dehydrogenase E1 component subunit alpha: pdhA (ISN74_16105); 2-oxoisovalerate dehydrogenase E1 component subunit beta: ISN74_16110; 2-oxoisovalerate dehydrogenase E1 component: ISN74_12415.
* Links 2-Methyl-1-hydroxypropyl-ThPP + Enzyme N6-(lipoyl)lysine and Thiamin diphosphate + [Dihydrolipoyllysine-residue (2-methylpropanoyl)transferase] S-(2-methylpropanoyl)dihydrolipoyllysine. 2-Methyl-1-hydroxypropyl-ThPP + Enzyme N6-(lipoyl)lysine <=> [Dihydrolipoyllysine-residue (2-methylpropanoyl)transferase] S-(2-methylpropanoyl)dihydrolipoyllysine + Thiamin diphosphate (R07600, EC 1.2.4.4). Catalysed by 2-oxoisovalerate dehydrogenase E1 component subunit alpha: pdhA; 2-oxoisovalerate dehydrogenase E1 component subunit beta: ISN74_16110; 2-oxoisovalerate dehydrogenase E1 component: ISN74_12415.
* Links Thiamin diphosphate + 4-Methyl-2-oxopentanoate and 3-Methyl-1-hydroxybutyl-ThPP. 4-Methyl-2-oxopentanoate + Thiamin diphosphate <=> 3-Methyl-1-hydroxybutyl-ThPP + CO2 (R07601, EC 1.2.4.4). Catalysed by 2-oxoisovalerate dehydrogenase E1 component subunit alpha: pdhA; 2-oxoisovalerate dehydrogenase E1 component subunit beta: ISN74_16110; 2-oxoisovalerate dehydrogenase E1 component: ISN74_12415.
* Links 3-Methyl-1-hydroxybutyl-ThPP + Enzyme N6-(lipoyl)lysine and Thiamin diphosphate + [Dihydrolipoyllysine-residue (2-methylpropanoyl)transferase] S-(3-methylbutanoyl)dihydrolipoyllysine. 3-Methyl-1-hydroxybutyl-ThPP + Enzyme N6-(lipoyl)lysine <=> [Dihydrolipoyllysine-residue (2-methylpropanoyl)transferase] S-(3-methylbutanoyl)dihydrolipoyllysine + Thiamin diphosphate (R07602, EC 1.2.4.4). Catalysed by 2-oxoisovalerate dehydrogenase E1 component subunit alpha: pdhA; 2-oxoisovalerate dehydrogenase E1 component subunit beta: ISN74_16110; 2-oxoisovalerate dehydrogenase E1 component: ISN74_12415.
* Links Thiamin diphosphate + (S)-3-Methyl-2-oxopentanoic acid and 2-Methyl-1-hydroxybutyl-ThPP. (S)-3-Methyl-2-oxopentanoic acid + Thiamin diphosphate <=> 2-Methyl-1-hydroxybutyl-ThPP + CO2 (R07603, EC 1.2.4.4). Catalysed by 2-oxoisovalerate dehydrogenase E1 component subunit alpha: pdhA; 2-oxoisovalerate dehydrogenase E1 component subunit beta: ISN74_16110; 2-oxoisovalerate dehydrogenase E1 component: ISN74_12415.
* Links 2-Methyl-1-hydroxybutyl-ThPP + Enzyme N6-(lipoyl)lysine and Thiamin diphosphate + [Dihydrolipoyllysine-residue (2-methylpropanoyl)transferase] S-(2-methylbutanoyl)dihydrolipoyllysine. 2-Methyl-1-hydroxybutyl-ThPP + Enzyme N6-(lipoyl)lysine <=> [Dihydrolipoyllysine-residue (2-methylpropanoyl)transferase] S-(2-methylbutanoyl)dihydrolipoyllysine + Thiamin diphosphate (R07604, EC 1.2.4.4). Catalysed by 2-oxoisovalerate dehydrogenase E1 component subunit alpha: pdhA; 2-oxoisovalerate dehydrogenase E1 component subunit beta: ISN74_16110; 2-oxoisovalerate dehydrogenase E1 component: ISN74_12415.
* [Dihydrolipoyllysine-residue succinyltransferase] S-glutaryldihydrolipoyllysine => Enzyme N6-(dihydrolipoyl)lysine + Glutaryl-CoA. Glutaryl-CoA + Enzyme N6-(dihydrolipoyl)lysine <=> CoA + [Dihydrolipoyllysine-residue succinyltransferase] S-glutaryldihydrolipoyllysine (R02571, EC 2.3.1.61). Catalysed by 2-oxoglutarate dehydrogenase E2 component (dihydrolipoamide succinyltransferase): odhB (ISN74_07100).
* [Dihydrolipoyllysine-residue succinyltransferase] S-succinyldihydrolipoyllysine => Succinyl-CoA + Enzyme N6-(dihydrolipoyl)lysine. Succinyl-CoA + Enzyme N6-(dihydrolipoyl)lysine <=> CoA + [Dihydrolipoyllysine-residue succinyltransferase] S-succinyldihydrolipoyllysine (R02570, EC 2.3.1.61). Catalysed by 2-oxoglutarate dehydrogenase E2 component (dihydrolipoamide succinyltransferase): odhB.

The pathway described above: Lipoic acid metabolism - Dyella caseinilytica
KEGG pathway dcs00785
Class: Metabolism > Metabolism of cofactors and vitamins

Modules complete in this genome:
* Glycine cleavage system (M00621)
* Pyruvate oxidation, pyruvate => acetyl-CoA (M00307)
* Lipoic acid biosynthesis, plants and bacteria, octanoyl-ACP => dihydrolipoyl-E2/H (M00881)
